# Carbohydrate metabolism > gluconeogenesis > phosphoenolpyruvate carboxykinase

Organism: Punica granatum
Source: MapMan bin assignment (PLAZA 5.0)

Genes assigned to this bin (1):
- PGR031G0521

Identifier: 3.10.1
Parent bin: Carbohydrate metabolism > gluconeogenesis
